Organism: Solanum tuberosum
Source: MapMan bin assignment (PLAZA 5.0)

Genes assigned to this bin (9):
LOC102577470 LOC102577573 LOC102577812 LOC102578178 LOC102591463 PGSC0003DMG400003822 PGSC0003DMG400009481 PGSC0003DMG400028426 STCESA3

MapMan bin: Cell wall organisation > cellulose > cellulose synthase complex (CSC) > CSC components > cellulose synthase (CesA)
Identifier: 21.1.1.1.1
Parent bin: Cell wall organisation > cellulose > cellulose synthase complex (CSC) > CSC components
